Riboflavin metabolism - Janibacter alittae
KEGG pathway jai00740
Organism: Janibacter alittae (Prokaryotes > Bacteria > Actinomycetota > Janibacter)
The steps and any description are KEGG's general ones. This genome's genes are matched to them by orthology.
Only part of this genome's gene assignments is listed here.
Class: Metabolism > Metabolism of cofactors and vitamins

Reactions
- 2,5-Diamino-6-(5-phospho-D-ribosylamino)pyrimidin-4(3H)-one => 5-Amino-6-(5'-phosphoribosylamino)uracil. 2,5-Diamino-6-(5-phospho-D-ribosylamino)pyrimidin-4(3H)-one + H2O <=> 5-Amino-6-(5'-phosphoribosylamino)uracil + Ammonia (R03459, EC 3.5.4.26). Catalysed by diaminohydroxyphosphoribosylaminopyrimidine deaminase / 5-amino-6-(5-phosphoribosylamino)uracil reductase: ribD (V1351_11950).
- 5-Amino-6-(5'-phosphoribosylamino)uracil => 5-Amino-6-(5'-phospho-D-ribitylamino)uracil. 5-Amino-6-(5'-phospho-D-ribitylamino)uracil + NADP+ <=> 5-Amino-6-(5'-phosphoribosylamino)uracil + NADPH + H+ (R03458, EC 1.1.1.193). Catalysed by diaminohydroxyphosphoribosylaminopyrimidine deaminase / 5-amino-6-(5-phosphoribosylamino)uracil reductase: ribD.
- 5-Amino-6-(1-D-ribitylamino)uracil + L-3,4-Dihydroxybutan-2-one 4-phosphate => 6,7-Dimethyl-8-(D-ribityl)lumazine. 5-Amino-6-(1-D-ribitylamino)uracil + L-3,4-Dihydroxybutan-2-one 4-phosphate <=> 6,7-Dimethyl-8-(D-ribityl)lumazine + 2 H2O + Orthophosphate (R04457, EC 2.5.1.78). Catalysed by 6,7-dimethyl-8-ribityllumazine synthase: ribH (V1351_11935).
